Protein lipoylation via endogenous pathway in Thioalkalivibrio nitratireducens DSM 14787

Class: Protein modification. Proteins placed by automatic annotation (unreviewed entries).

Sub-pathway: protein N(6)-(lipoyl)lysine from octanoyl-[acyl-carrier-protein]
Step 1 of 2: lipoyl(octanoyl) transferase (EC 2.3.1.181). Genes: lipB [H] (TVNIR_2197, L0DXT3)
  octanoyl-[ACP] + L-lysyl-[protein] = N(6)-octanoyl-L-lysyl-[protein] + holo-[ACP] + H(+) [RHEA:17665]
Step 2 of 2: lipoyl synthase (EC 2.8.1.8). Genes: lipA [H] (TVNIR_2196, L0DXW2)
  [[Fe-S] cluster scaffold protein carrying a second [4Fe-4S](2+) cluster] + N(6)-octanoyl-L-lysyl-[protein] + 2 oxidized [2Fe-2S]-[ferredoxin] + 2 S-adenosyl-L-methionine + 4 H(+) = [[Fe-S] cluster scaffold protein] + N(6)-[(R)-dihydrolipoyl]-L-lysyl-[protein] + 4 Fe(3+) + 2 hydrogen sulfide + 2 5'-deoxyadenosine + 2 L-methionine + 2 reduced [2Fe-2S]-[ferredoxin] [RHEA:16585]
